Pathway: Glycine, serine and threonine metabolism - Prevotella mikamonis GTC17253
KEGG pathway pmik00260
Organism: Prevotella mikamonis GTC17253
Derived from the reference map by orthology, which does not show that the pathway is active here.
Only part of this genome's gene assignments is listed here.
Class: Metabolism > Amino acid metabolism

Serine is derived from 3-phospho-D-glycerate, an intermediate of glycolysis, and glycine is derived from serine. Threonine is an essential amino acid, which animals cannot synthesize. In bacteria and plants, threonine is derived from aspartate.

Reactions
L-Aspartate => 4-Phospho-L-aspartate. ATP + L-Aspartate <=> ADP + 4-Phospho-L-aspartate (R00480, EC 2.7.2.4). Catalysed by bifunctional aspartokinase / homoserine dehydrogenase 1: thrA (GTC17253_08300).
L-Aspartate 4-semialdehyde <=> L-Homoserine. L-Homoserine + NAD+ <=> L-Aspartate 4-semialdehyde + NADH + H+ (R01773, EC 1.1.1.3). Catalysed by bifunctional aspartokinase / homoserine dehydrogenase 1: thrA.
L-Aspartate 4-semialdehyde <=> L-Homoserine. L-Homoserine + NADP+ <=> L-Aspartate 4-semialdehyde + NADPH + H+ (R01775, EC 1.1.1.3). Catalysed by bifunctional aspartokinase / homoserine dehydrogenase 1: thrA.
L-Serine => Pyruvate. L-Serine <=> Pyruvate + Ammonia (R00220, EC 4.3.1.19). Catalysed by threonine dehydratase: ilvA (GTC17253_12940).
L-Threonine => 2-Oxobutanoate. L-Threonine <=> 2-Oxobutanoate + Ammonia (R00996, EC 4.3.1.19). Catalysed by threonine dehydratase: ilvA.
